7,8-dihydroneopterin triphosphate biosynthesis in Leucobacter viscericola

Class: Cofactor biosynthesis. Proteins placed by automatic annotation (unreviewed entries).

Sub-pathway: 7,8-dihydroneopterin triphosphate from GTP
Step 1 of 1: GTP cyclohydrolase I (EC 3.5.4.16). Genes: folE (G7068_06240, A0A6G7XEP3)
  GTP + H2O = 7,8-dihydroneopterin 3'-triphosphate + formate + H(+) [RHEA:17473]
